Reactions with no subsystem in Kluyveromyces marxianus (part 10 of 10)
Subsystem of Kluyveromyces_marxianus (Yeast-Species-GEMs, models), a genome-scale metabolic model of Kluyveromyces marxianus. It holds 1874 reactions and 395 genes.

reaction | equation | compartment | EC | gene rule | PMID
r_4302: N4-Acetylaminobutanal:NAD+ oxidoreductase | H2O + NAD + N4-Acetylaminobutanal <-> 2 H+ + NADH + 4-Acetamidobutanoate | cytoplasm | 1.2.1.3 | HFD1 | -
r_4303: Fatty aldehyde dehydrogenase HFD1 (EC 1.2.1.3) | H2O + trans-3-Chloroallyl aldehyde <-> 2 H+ + trans-3-Chloroacrylic acid | cytoplasm | 1.2.1.3 | HFD1 | -
r_4304: Fatty aldehyde dehydrogenase HFD1 (EC 1.2.1.3) | H2O + cis-3-Chloroallyl aldehyde <-> 2 H+ + cis-3-Chloroacrylic acid | cytoplasm | 1.2.1.3 | HFD1 | -
r_4305: Chloroacetaldehyde:NAD+ oxidoreductase | H2O + NAD + Chloroacetaldehyde <-> H+ + NADH + Chloroacetic acid | cytoplasm | 1.2.1.3 | HFD1 | -
r_4306: Aldehyde:NAD+ oxidoreductase | H2O + NAD + Perillyl aldehyde <-> H+ + NADH + Perillic acid | cytoplasm | 1.2.1.3 | HFD1 | -
r_4308: Probable phospholipid-transporting ATPase DNF3 (EC 3.6.3.1) (Aminophospholipid translocase) (APT) (Phospholipid translocase) (PLT) | H2O [endoplasmic reticulum membrane] + ATP [endoplasmic reticulum membrane] + phospholipid [endoplasmic reticulum membrane] -> H+ [endoplasmic reticulum membrane] + phosphate [endoplasmic reticulum membrane] + phospholipid [Golgi membrane] + ADP [endoplasmic reticulum membrane] | several | 3.6.3.1 | DNF3 | -
r_4309: Putative esterase YMR210W (EC 3.1.1.-) | H2O + 1-oleoyl-sn-glycerol -> glycerol + H+ + oleate | cytoplasm | 3.1.1.- | MGL2 | -
r_4325: Iron sulfur cluster assembly protein 2, mitochondrial (Iron sulfur cluster scaffold protein 2) | S-sulfanyl-[L-cysteine desulfurase] + [disordered-form [Fe-S] cluster scaffold protein] -> S-sulfanyl-[cysteine desulfurase]-[disordered-form scaffold protein] complex | mitochondrion | - | ISU2 or ISU1 | -
r_4331: [1,4-(N-Acetyl-beta-D-glucosaminyl)]n glycanohydrolase | chitin + H2O <-> N-Acetyl-D-glucosamine | cytoplasm | 3.2.1.14 | CTS2 or CTS1 | -
r_4333: Polyphosphate phosphohydrolase | H2O + polyphosphate <-> H+ + 2 phosphate | cytoplasm | 3.6.1.10, 3.6.1.-, 3.6.1.11 | PPX1 or PPN1 | -
r_4337: Iron-sulfur clusters transporter ATM1, mitochondrial | ATP [mitochondrion] + H2O [mitochondrion] + porphyrin [mitochondrion] <-> ADP [mitochondrion] + H+ [mitochondrion] + phosphate [mitochondrion] + porphyrin [cytoplasm] | several | - | ATM1 | -
r_4339: UDP-N-acetylglucosamine transporter YEA4 | UDP-N-acetyl-alpha-D-glucosamine [endoplasmic reticulum] <-> UDP-N-acetyl-alpha-D-glucosamine [Golgi] | several | - | YEA4 | -
r_4628: UDP-N-acetyl-alpha-D-glucosamine transport | UDP-N-acetyl-alpha-D-glucosamine [cytoplasm] <-> UDP-N-acetyl-alpha-D-glucosamine [Golgi] | several | - | - | -
r_4341: glycerol 2-phosphate(2-) transport | glycerol 2-phosphate(2-) [extracellular] <-> glycerol 2-phosphate(2-) [cytoplasm] | several | - | - | -
r_4342: Glycerol-2-phosphate phosphohydrolase | H2O + glycerol 2-phosphate(2-) -> glycerol + phosphate | cytoplasm | 3.1.3.19 | - | -
r_4343: L-Threonine phosphate transport in via proton symport | H+ [extracellular] + O-phospho-L-threonine [extracellular] <-> H+ [cytoplasm] + O-phospho-L-threonine [cytoplasm] | several | - | - | -
r_4344: acid phosphatase / phosphotransferase | H2O + O-phospho-L-threonine -> L-threonine + phosphate | cytoplasm | 3.1.3.- | - | -
r_4346: Guanosine transport via proton symport | H+ [extracellular] + guanosine 2'-monophosphate [extracellular] <-> H+ [cytoplasm] + guanosine 2'-monophosphate [cytoplasm] | several | - | - | -
r_4345: alkaline phosphatase | H2O + guanosine 2'-monophosphate -> guanosine + phosphate | cytoplasm | 3.1.3.- | - | -
r_4348: Guanosine transport via proton symport(for 3'-GMP) | H+ [extracellular] + 3'-GMP [extracellular] <-> H+ [cytoplasm] + 3'-GMP [cytoplasm] | several | - | - | -
r_4347: Guanosine 3'-phosphate phosphohydrolase | H2O + 3'-GMP -> guanosine + phosphate | cytoplasm | 3.1.3.6 | - | -
r_4349: 2-Phosphoglycolate transport in/out via proton symport | H+ [extracellular] + 2-phosphoglycolate [extracellular] <-> H+ [cytoplasm] + 2-phosphoglycolate [cytoplasm] | several | - | - | -
r_4350: 2-phosphoglycolate phosphohydrolase | H2O + 2-phosphoglycolate -> phosphate + glycolate | cytoplasm | 3.1.3.18 | - | -
r_4352: cysteamine S-phosphate transport via proton symport | cysteamine S-phosphate [extracellular] <-> cysteamine S-phosphate [cytoplasm] | several | - | - | -
r_4351: alkaline phosphatase | H2O + cysteamine S-phosphate -> phosphate + cysteamine | cytoplasm | 3.1.3.- | - | -
r_4353: Cysteamine:oxygen oxidoreductase | oxygen + cysteamine -> H+ + hypotaurine | cytoplasm | 1.13.11.19 | - | -
r_4354: hypotaurine:NAD+ oxidoreductase | H2O + NAD + hypotaurine -> H+ + NADH + taurine | cytoplasm | 1.8.1.3 | - | -
r_1268: taurine transport | taurine [cytoplasm] <-> taurine [extracellular] | several | - | - | -
r_4480: Cysteamine transport via proton antiport | H+ [extracellular] + cysteamine [extracellular] <-> H+ [cytoplasm] + cysteamine [cytoplasm] | several | - | - | -
r_4358: Uridine 2'-phosphate transport in via proton symport | H+ [extracellular] + uridine 2'-phosphate [extracellular] <-> H+ [cytoplasm] + uridine 2'-phosphate [cytoplasm] | several | - | - | -
r_4357: alkaline phosphatase | H2O + uridine 2'-phosphate -> phosphate + uridine | cytoplasm | 3.1.3.- | - | -
r_4360: 3'-UMP transport in via proton symport | H+ [extracellular] + 3'-UMP [extracellular] <-> H+ [cytoplasm] + 3'-UMP [cytoplasm] | several | - | - | -
r_4359: Uridine 3'-monophosphate phosphohydrolase | H2O + 3'-UMP -> phosphate + uridine | cytoplasm | 3.1.3.6 | - | -
r_4361: Gly-Met transport via proton symport | H+ [extracellular] + Gly-Met [extracellular] <-> H+ [cytoplasm] + Gly-Met [cytoplasm] | several | - | DAL5 or PTR2 | -
r_4423: Gly-Met transport via proton symport | H+ [cytoplasm] + Gly-Met [cytoplasm] <-> H+ [vacuole] + Gly-Met [vacuole] | several | - | - | -
r_4362: dipeptidase | H2O + Gly-Met -> L-methionine + L-glycine | vacuole | 3.4.13.18 | - | -
r_4364: N-phosphocreatine transport | H+ [extracellular] + N-phosphocreatine [extracellular] <-> H+ [cytoplasm] + N-phosphocreatine [cytoplasm] | several | - | - | -
r_4363: R07420 | N-phosphocreatine -> phosphate + creatinine | cytoplasm | - | - | -
r_4365: creatinine transport | H+ [extracellular] + creatinine [extracellular] <-> H+ [cytoplasm] + creatinine [cytoplasm] | several | - | - | -
r_4367: L-arginine phosphate transport in/out via proton symport | H+ [extracellular] + N(omega)-phospho-L-arginine [extracellular] <-> H+ [cytoplasm] + N(omega)-phospho-L-arginine [cytoplasm] | several | - | - | -
r_4369: Tripolyphosphate transport in via proton symport | H+ [extracellular] + triphosphate [extracellular] <-> H+ [cytoplasm] + triphosphate [cytoplasm] | several | - | - | -
r_4403: Triphosphate phosphohydrolase | H2O + triphosphate -> diphosphate + phosphate | cytoplasm | 3.6.1.25 | PPX1 or PPN1 | -
r_4371: Cytidine- 2'- Monophosphate transport in via proton symport | H+ [extracellular] + cytidine 2'-phosphate [extracellular] <-> H+ [cytoplasm] + cytidine 2'-phosphate [cytoplasm] | several | - | - | -
r_4370: alkaline phosphatase | H2O + cytidine 2'-phosphate -> cytidine + phosphate | cytoplasm | 3.1.3.- | - | -
r_4373: 2',3'-Cyclic UMP transport in via proton symport | H+ [extracellular] + 2',3'-cyclic UMP [extracellular] <-> H+ [cytoplasm] + 2',3'-cyclic UMP [cytoplasm] | several | - | - | -
r_4372: cyclic phosphodiesterase | H2O + 2',3'-cyclic UMP -> H+ + uridine 2'-phosphate | cytoplasm | 3.1.4.37 | - | -
r_4375: 3-Sulfino-L-alanine transport via proton antiport | H+ [extracellular] + 3-sulfino-L-alanine [extracellular] <-> H+ [cytoplasm] + 3-sulfino-L-alanine [cytoplasm] | several | - | - | -
r_4374: 3-Sulfino-L-alanine 4-carboxy-lyase | H2O + 3-sulfino-L-alanine -> L-alanine + sulphite | cytoplasm | 3.13.1.- | - | -
r_4377: 3AMP transport via diffusion (extracellular to periplasm) | 3'-AMP [extracellular] <-> 3'-AMP [cytoplasm] | several | - | - | -
r_4376: adenosine 3'-phosphate phosphohydrolase | H2O + 3'-AMP -> adenosine + phosphate | cytoplasm | 3.1.3.6 | - | -
r_4379: Palatinose transport in via proton symport | H+ [extracellular] + 6-O-alpha-D-glucopyranosyl-D-fructofuranose [extracellular] <-> H+ [cytoplasm] + 6-O-alpha-D-glucopyranosyl-D-fructofuranose [cytoplasm] | several | - | - | -
r_4378: alpha-glucosidase | H2O + 6-O-alpha-D-glucopyranosyl-D-fructofuranose -> D-fructose + D-glucose | cytoplasm | 3.2.1.20 | - | -
r_4381: Acetylcysteine transport via proton symport | H+ [extracellular] + N-acetyl-L-cysteine [extracellular] <-> H+ [cytoplasm] + N-acetyl-L-cysteine [cytoplasm] | several | - | - | -
r_4383: etrathionate transport via diffusion | tetrathionate [extracellular] <-> tetrathionate [cytoplasm] | several | - | - | -
r_4382: thiosulfate:ferricytochrome-c oxidoreductase | 2 ferricytochrome c [mitochondrion] + tetrathionate [cytoplasm] <-> 2 ferrocytochrome c [mitochondrion] + 2 thiosulfate [cytoplasm] | several | 1.8.2.2 | - | -
r_0438: ferrocytochrome-c:oxygen oxidoreductase | ferrocytochrome c [mitochondrion] + 1.266 H+ [mitochondrion] + 0.25 oxygen [mitochondrion] -> ferricytochrome c [mitochondrion] + 0.633 H+ [cytoplasm] + 0.5 H2O [mitochondrion] | several | 1.9.3.1 | - | -
r_0439: ubiquinol:ferricytochrome c reductase | 2 ferricytochrome c [mitochondrion] + 1.266 H+ [mitochondrion] + ubiquinol-6 [mitochondrion] -> 2 ferrocytochrome c [mitochondrion] + 2.532 H+ [cytoplasm] + ubiquinone-6 [mitochondrion] | several | 1.10.2.2 | - | -
r_4462: thiosulfate transport | thiosulfate [extracellular] <-> thiosulfate [cytoplasm] | several | - | - | -
r_4625: thiosulfate transport | thiosulfate [cytoplasm] <-> thiosulfate [mitochondrion] | several | - | - | -
r_4385: 5-Dehydro-D-gluconate transport via proton symport | H+ [extracellular] + 5-dehydro-D-gluconate [extracellular] <-> H+ [cytoplasm] + 5-dehydro-D-gluconate [cytoplasm] | several | - | - | -
r_4384: D-Gluconate:NADP+ 5-oxidoreductase | H+ + NADPH + 5-dehydro-D-gluconate -> NADP(+) + D-gluconate | cytoplasm | 1.1.1.-, 1.1.1.69 | - | -
r_4232: ATP:D-Gluconate 6-phosphotransferase | ATP + D-gluconate -> 6-phospho-D-gluconate + ADP + H+ | cytoplasm | 2.7.1.12 | YDR248C | -
r_4458: 6-Phospho-D-gluconate transport in/out via proton symport | H+ [extracellular] + 6-phospho-D-gluconate [extracellular] <-> 6-phospho-D-gluconate [cytoplasm] + H+ [cytoplasm] | several | - | - | -
r_4566: ATP:D-Gluconate 6-phosphotransferase | 6-phospho-D-gluconate + ADP + H+ -> ATP + D-gluconate | cytoplasm | 2.7.1.12 | - | -
r_4567: 6-phosphogluconate phosphatase | 6-phospho-D-gluconate -> phosphate + D-gluconate | cytoplasm | 3.1.3.-, 3.1.3.2, 3.1.3.29 | - | -
r_4387: ala-L-asp-L transport via proton symport | H+ [extracellular] + Ala-Asp [extracellular] <-> H+ [cytoplasm] + Ala-Asp [cytoplasm] | several | - | DAL5 or PTR2 | -
r_4431: ala-L-asp-L transport via proton symport | H+ [cytoplasm] + Ala-Asp [cytoplasm] <-> H+ [vacuole] + Ala-Asp [vacuole] | several | - | - | -
r_4386: dipeptidase | H2O + Ala-Asp -> L-aspartate + L-alanine | vacuole | 3.4.13.18 | - | -
r_1189: L-aspartate transport | H+ [vacuole] + L-aspartate [vacuole] -> H+ [cytoplasm] + L-aspartate [cytoplasm] | several | - | AVT6 | -
r_4389: 2',3'-Cyclic CMP transport in via proton symport | H+ [extracellular] + 2',3'-cyclic CMP [extracellular] <-> H+ [cytoplasm] + 2',3'-cyclic CMP [cytoplasm] | several | - | - | -
r_4388: cyclic phosphodiesterase | H2O + 2',3'-cyclic CMP -> H+ + cytidine 2'-phosphate | cytoplasm | 3.1.4.37 | - | -
r_4392: alpha-Methyl-D-glucoside transport via proton symport | H+ [extracellular] + methyl alpha-D-glucopyranoside [extracellular] <-> H+ [cytoplasm] + methyl alpha-D-glucopyranoside [cytoplasm] | several | - | - | -
r_4395: D-tagatose uptake via diffusion | D-tagatose [extracellular] <-> D-tagatose [cytoplasm] | several | - | HXT15 or HXT7 or HXT6 or HXT3 or HXT13 or HXT10 or HXT4 or HXT1 or HXT5 or HXT8 or HXT9 or HXT16 or HXT2 or HXT17 or HXT11 | -
r_4393: ATP:D-tagatose 6-phosphotransferase | ATP + D-tagatose -> ADP + H+ + D-tagatofuranose 6-phosphate | cytoplasm | 2.7.1.101 | - | -
r_4398: Ala-Gln transport via proton symport | H+ [extracellular] + Ala-Gln [extracellular] <-> H+ [cytoplasm] + Ala-Gln [cytoplasm] | several | - | DAL5 or PTR2 | -
r_4426: Ala-Gln transport via proton symport | H+ [cytoplasm] + Ala-Gln [cytoplasm] <-> H+ [vacuole] + Ala-Gln [vacuole] | several | - | - | -
r_4414: cytosol nonspecific dipeptidase | H2O + Ala-Gln -> L-glutamine + L-alanine | vacuole | 3.4.13.18 | - | -
r_4400: Maltodextrin glucosidase (maltotriose) | H2O + alpha-maltotriose -> D-glucose + maltose | extracellular | 3.2.1.20 | - | -
r_4420: alpha-glucosidase | H2O + turanose <-> D-fructose + D-glucose | extracellular | 3.2.1.20 | - | -
r_1227: maltose transport | H+ [extracellular] + maltose [extracellular] -> H+ [cytoplasm] + maltose [cytoplasm] | several | - | MAL31 or MAL11 or MPH3 | -
r_4402: Ala-Thr transport via proton symport (extracellular to cytosol) | H+ [extracellular] + Ala-Thr [extracellular] <-> H+ [cytoplasm] + Ala-Thr [cytoplasm] | several | - | DAL5 or PTR2 | -
r_4401: Ala-Thr transport via proton symport | H+ [cytoplasm] + Ala-Thr [cytoplasm] <-> H+ [vacuole] + Ala-Thr [vacuole] | several | - | - | -
r_4416: Cytosol non-specific dipeptidase | H2O + Ala-Thr -> L-alanine + L-threonine | vacuole | 3.4.13.18 | - | -
r_4404: Gly-Asn transport via proton symport (extracellular to cytosol) | H+ [extracellular] + Gly-Asn [extracellular] <-> H+ [cytoplasm] + Gly-Asn [cytoplasm] | several | - | DAL5 or PTR2 | -
r_4479: Gly-Asn transport via proton symport | H+ [cytoplasm] + Gly-Asn [cytoplasm] <-> H+ [vacuole] + Gly-Asn [vacuole] | several | - | - | -
r_4417: Cytosol non-specific dipeptidase | H2O + Gly-Asn -> L-asparagine + L-glycine | vacuole | 3.4.13.18 | - | -
r_4405: glycerol 1-phosphate transport | glycerol 1-phosphate [extracellular] <-> glycerol 1-phosphate [cytoplasm] | several | - | - | -
r_4435: glycerol-1-phosphate phosphohydrolase | H2O + glycerol 1-phosphate -> glycerol + phosphate | cytoplasm | - | GPP1 or GPP2 | -
r_4406: D-O-Phosphoserine transport in/out via proton symport | H+ [extracellular] + O-phosphonatooxy-D-serine(2-) [extracellular] <-> H+ [cytoplasm] + O-phosphonatooxy-D-serine(2-) [cytoplasm] | several | - | - | -
r_4407: D-O-Phosphoserine phosphohydrolase | H2O + O-phosphonatooxy-D-serine(2-) <-> phosphate + D-Serine | cytoplasm | 3.1.3.3 | - | -
r_4408: L-alanyl-L-glutamate transport in via proton symport | H+ [extracellular] + Ala-Glu [extracellular] <-> H+ [cytoplasm] + Ala-Glu [cytoplasm] | several | - | DAL5 or PTR2 | -
r_4399: L-alanyl-L-glutamate transport in via proton symport | H+ [cytoplasm] + Ala-Glu [cytoplasm] <-> H+ [vacuole] + Ala-Glu [vacuole] | several | - | - | -
r_4409: L-alanyl-gamma-L-glutamate peptidase | H2O + Ala-Glu -> L-glutamate + L-alanine | vacuole | 3.4.13.18 | - | -
r_1195: L-glutamate transport | H+ [vacuole] + L-glutamate [vacuole] -> H+ [cytoplasm] + L-glutamate [cytoplasm] | several | - | AVT6 | -
r_4419: L-Cysteate transport via proton symport | H+ [extracellular] + L-cysteate [extracellular] <-> H+ [cytoplasm] + L-cysteate [cytoplasm] | several | - | - | -
r_4411: L-cysteate bisulfite-lyase (deaminating) | H2O + L-cysteate -> ammonium + pyruvate + sulphite | cytoplasm | 4.4.1.25 | - | -
r_4421: 2-Hydroxyethanesulfonate transport via proton symport | H+ [extracellular] + 2-hydroxyethane-1-sulfonate [extracellular] <-> H+ [cytoplasm] + 2-hydroxyethane-1-sulfonate [cytoplasm] | several | - | - | -
r_4432: FMNH2-dependent alkanesulfonate monooxygenase | FMNH2 + oxygen + 2-hydroxyethane-1-sulfonate -> FMN + glycolaldehyde + H+ + H2O + sulphite | cytoplasm | 1.14.14.5 | - | -
r_4422: 3-Oxalomalate transport via proton symport | H+ [extracellular] + 3-oxalomalate(3-) [extracellular] <-> H+ [cytoplasm] + 3-oxalomalate(3-) [cytoplasm] | several | - | - | -
r_4424: Gly-Gln transport via proton symport | H+ [extracellular] + Gly-Gln [extracellular] <-> H+ [cytoplasm] + Gly-Gln [cytoplasm] | several | - | DAL5 or PTR2 | -
r_4425: Gly-Gln transport via proton symport | H+ [cytoplasm] + Gly-Gln [cytoplasm] <-> H+ [vacuole] + Gly-Gln [vacuole] | several | - | - | -
r_4418: Cytosol non-specific dipeptidase | H2O + Gly-Gln -> L-glutamine + L-glycine | vacuole | 3.4.13.18 | - | -
r_4427: N-Acetylmethionine transport via proton symport | H+ [extracellular] + N(alpha)-acetyl-L-methionine [extracellular] <-> H+ [cytoplasm] + N(alpha)-acetyl-L-methionine [cytoplasm] | several | - | - | -
r_4428: Phosphotyrosine transport via proton symport | H+ [extracellular] + O(4)-phospho-L-tyrosine [extracellular] <-> H+ [cytoplasm] + O(4)-phospho-L-tyrosine [cytoplasm] | several | - | - | -
r_4368: acid phosphatase / phosphotransferase | H2O + O(4)-phospho-L-tyrosine -> L-tyrosine + phosphate | cytoplasm | - | - | -
r_4429: Ala-His transport via proton symport | H+ [extracellular] + Ala-His [extracellular] <-> H+ [cytoplasm] + Ala-His [cytoplasm] | several | - | DAL5 or PTR2 | -
r_4430: Ala-His transport via proton symport | H+ [cytoplasm] + Ala-His [cytoplasm] <-> H+ [vacuole] + Ala-His [vacuole] | several | - | - | -
r_4415: Cytosol non-specific dipeptidase | H2O + Ala-His -> L-histidine + L-alanine | vacuole | 3.4.13.18 | - | -
r_4433: thymidine 3-monophosphate transport | thymidine 3'-monophosphate [extracellular] <-> thymidine 3'-monophosphate [cytoplasm] | several | - | - | -
r_4413: deoxynucleotide 3'-phosphatase | H2O + thymidine 3'-monophosphate -> phosphate + thymidine | cytoplasm | 3.1.3.34 | - | -
r_4434: thymidine 5-monophosphate transport | thymidine 5'-monophosphate [extracellular] <-> thymidine 5'-monophosphate [cytoplasm] | several | - | - | -
r_4436: nucleotide-specific phosphatase (thymidine 5'-monophosphate) | H2O + thymidine 5'-monophosphate -> phosphate + thymidine | cytoplasm | - | - | -
r_4437: Gly-Glu transport via proton symport (extracellular to cytosol) | H+ [extracellular] + Gly-Glu [extracellular] <-> H+ [cytoplasm] + Gly-Glu [cytoplasm] | several | - | DAL5 or PTR2 | -
r_4438: Gly-Glu transport via proton symport (cytosol to vacuole) | H+ [cytoplasm] + Gly-Glu [cytoplasm] <-> H+ [vacuole] + Gly-Glu [vacuole] | several | - | - | -
r_4439: cytosol nonspecific dipeptidase | H2O + Gly-Glu -> L-glutamate + L-glycine | vacuole | 3.4.13.18 | - | -
r_4443: 23cGMP transport via diffusion (extracellular to periplasm) | 2',3'-cyclic GMP [extracellular] <-> 2',3'-cyclic GMP [cytoplasm] | several | - | - | -
r_4412: cyclic phosphodiesterase | H2O + 2',3'-cyclic GMP -> H+ + guanosine 2'-monophosphate | cytoplasm | 3.1.4.37 | - | -
r_4444: D-Glycerate 2-phosphate transport in/out via proton symport | H+ [extracellular] + 2-phospho-D-glyceric acid [extracellular] <-> 2-phospho-D-glyceric acid [cytoplasm] + H+ [cytoplasm] | several | - | - | -
r_4445: 3-Phospho-D-glycerate transport in/out via proton symport | H+ [extracellular] + 3-phosphonato-D-glycerate(3-) [extracellular] <-> 3-phosphonato-D-glycerate(3-) [cytoplasm] + H+ [cytoplasm] | several | - | - | -
r_4446: D-glucose 1-phosphate transport via diffusion | D-glucose 1-phosphate [extracellular] <-> D-glucose 1-phosphate [cytoplasm] | several | - | - | -
r_4447: carbamoyl phosphate nuclear transport via diffusion | carbamoyl phosphate [extracellular] <-> carbamoyl phosphate [cytoplasm] | several | - | - | -
r_4448: Met-Ala transport via proton symport (extracellular to cytosol) | H+ [extracellular] + Met-Ala [extracellular] <-> H+ [cytoplasm] + Met-Ala [cytoplasm] | several | - | DAL5 or PTR2 | -
r_4449: Met-Ala transport via proton symport (cytosol to vacuole) | H+ [cytoplasm] + Met-Ala [cytoplasm] <-> H+ [vacuole] + Met-Ala [vacuole] | several | - | - | -
r_4450: O-Phospho-L-serine transport in via proton symport | H+ [extracellular] + 3-phospho-serine [extracellular] <-> 3-phospho-serine [cytoplasm] + H+ [cytoplasm] | several | - | - | -
r_4456: Mannose 6-phosphate transport via diffusion (extracellular to periplasm) | D-mannose 6-phosphate [extracellular] <-> D-mannose 6-phosphate [cytoplasm] | several | - | - | -
r_4620: D-mannose 6-phosphate transport | D-mannose 6-phosphate [cytoplasm] <-> D-mannose 6-phosphate [vacuole] | several | - | - | -
r_4457: O-Phosphoryl-Ethanolamine transport in via proton symport | H+ [extracellular] + O-phosphoethanolamine [extracellular] <-> H+ [cytoplasm] + O-phosphoethanolamine [cytoplasm] | several | - | DNF2 | -
r_4606: O-phosphoethanolamine transport | H+ [cytoplasm] + O-phosphoethanolamine [cytoplasm] <-> H+ [endoplasmic reticulum] + O-phosphoethanolamine [endoplasmic reticulum] | several | - | - | -
r_4459: MAN1P transport in/out via proton symport | H+ [extracellular] + D-mannose 1-phosphate [extracellular] <-> D-mannose 1-phosphate [cytoplasm] + H+ [cytoplasm] | several | - | - | -
r_4460: Pyrophosphate transport in via proton symport | 2 H+ [extracellular] + diphosphate [extracellular] <-> diphosphate [cytoplasm] + 2 H+ [cytoplasm] | several | - | - | -
r_4461: Choline phosphate intracellular transport | choline phosphate [extracellular] <-> choline phosphate [cytoplasm] | several | - | - | -
r_4463: AMP transport in/out via proton symport | H+ [extracellular] + AMP [extracellular] <-> AMP [cytoplasm] + H+ [cytoplasm] | several | - | - | -
r_4464: 23cAMP transport via diffusion (extracellular to periplasm) | 2',3'-cyclic AMP [extracellular] <-> 2',3'-cyclic AMP [cytoplasm] | several | - | - | -
r_0155: ADP-ribose 2,3-cyclic phosphodiesterase | 2',3'-cyclic AMP + H+ + H2O -> adenosine 2'-phosphate | cytoplasm | 3.1.4.37 | CPD1 | -
r_4465: Adenosine- 2'-Monophosphate transport in via proton symport | H+ [extracellular] + adenosine 2'-phosphate [extracellular] <-> adenosine 2'-phosphate [cytoplasm] + H+ [cytoplasm] | several | - | - | -
r_4495: alkaline phosphatase | adenosine 2'-phosphate + H2O -> adenosine + phosphate | cytoplasm | 3.1.3.- | - | -
r_4466: CMP transport in/out via proton symport | H+ [extracellular] + CMP [extracellular] <-> CMP [cytoplasm] + H+ [cytoplasm] | several | - | - | -
r_4467: D-glucosamine transport via diffusion (extracellular to periplasm) | D-Glucosamine [extracellular] <-> D-Glucosamine [cytoplasm] | several | - | - | -
r_4468: 2-deoxy-D-ribose transport | 2-deoxy-D-ribose [extracellular] <-> 2-deoxy-D-ribose [cytoplasm] | several | - | HXT7 or HXT4 | -
r_4469: L-Citrulline transport in via proton symport | H+ [extracellular] + L-citrulline [extracellular] <-> H+ [cytoplasm] + L-citrulline [cytoplasm] | several | - | GAP1 | -
r_4470: Dihydroxyacetone transport via facilitated diffusion | glycerone [extracellular] <-> glycerone [cytoplasm] | several | - | - | -
r_4471: Ala-Leu transport via proton symport (extracellular to cytosol) | H+ [extracellular] + Ala-Leu [extracellular] <-> H+ [cytoplasm] + Ala-Leu [cytoplasm] | several | - | DAL5 or PTR2 | -
r_4472: Ala-Leu transport via proton symport (cytosol to vacuole) | H+ [cytoplasm] + Ala-Leu [cytoplasm] <-> H+ [vacuole] + Ala-Leu [vacuole] | several | - | - | -
r_4473: L-alanylglycine transport via proton antiport | H+ [extracellular] + Ala-Gly [extracellular] <-> H+ [cytoplasm] + Ala-Gly [cytoplasm] | several | - | DAL5 or PTR2 | -
r_4474: L-alanylglycine transport via proton antiport | H+ [cytoplasm] + Ala-Gly [cytoplasm] <-> H+ [vacuole] + Ala-Gly [vacuole] | several | - | - | -
r_4475: N-acetyl-L-glutamate transport | N-acetyl-L-glutamate [extracellular] <-> N-acetyl-L-glutamate [cytoplasm] | several | - | - | -
r_4476: N-acetyl-L-glutamate transport | N-acetyl-L-glutamate [cytoplasm] <-> N-acetyl-L-glutamate [mitochondrion] | several | - | - | -
r_4477: Lipoamide transport via proton symport | H+ [extracellular] + lipoamide [extracellular] <-> H+ [cytoplasm] + lipoamide [cytoplasm] | several | - | - | -
r_4481: Hydrogen sulfide oxidation | hydrogen sulfide + 2 oxygen -> H+ + sulphate | cytoplasm | - | - | -
r_4485: 4-Hydroxyphenylpyruvate:oxygen oxidoreductase (hydroxylating,decarboxylating) | 3-(4-hydroxyphenyl)pyruvate + oxygen -> CO2 + homogentisate | cytoplasm | 1.13.11.27 | - | -
r_4486: Homogentisate:oxygen 1,2-oxidoreductase (decyclizing) | oxygen + homogentisate -> H+ + 4-maleylacetoacetate | cytoplasm | 1.13.11.5 | - | -
r_4487: 4-Maleylacetoacetate cis-trans-isomerase | 4-maleylacetoacetate -> 4-fumarylacetoacetate | cytoplasm | 5.2.1.2 | - | -
r_4488: 4-fumarylacetoacetate fumarylhydrolase | H2O + 4-fumarylacetoacetate -> fumarate + H+ + acetoacetate | cytoplasm | 3.7.1.2 | - | -
r_4396: Acetoacetate:CoA ligase (AMP-forming) | ATP + CoA + acetoacetate -> acetoacetyl-CoA + AMP + diphosphate | cytoplasm | 6.2.1.16 | - | -
r_4493: Acetoacetate transport via diffusion | acetoacetate [extracellular] <-> acetoacetate [cytoplasm] | several | - | AQR1 | -
r_4568: R06790 | H+ + phenylacetic acid -> 4-hydroxyphenyl acetate | cytoplasm | - | - | -
r_4577: Dihydroxy-acid dehydratase, mitochondrial | 3-methyl-2-oxobutanoate -> 3-hydroxy-3-methyl-2-oxobutanoate | cytoplasm | - | - | -
r_4578: Ketol-acid reductoisomerase, mitochondrial | NADPH + 2-acetyllactic acid -> H+ + NADP(+) + 3-hydroxy-3-methyl-2-oxobutanoate | cytoplasm | - | - | -
r_4585: a-galactosidase (stachyose) | H2O + stachyose -> D-galactose + raffinose | cytoplasm | 3.2.1.22 | - | -
r_4586: stachyose synthase | sucrose + stachyose -> 2 raffinose | cytoplasm | 2.4.1.- | - | -
r_4587: Ca(2+) transport | H+ [extracellular] + Ca(2+) [extracellular] <-> H+ [cytoplasm] + Ca(2+) [cytoplasm] | several | - | SMF1 | -
r_4237: Calcium-transporting ATPase 2 (EC 3.6.3.8) (Vacuolar Ca(2+)-ATPase) | H2O [vacuole] + Ca(2+) [cytoplasm] + ATP [vacuole] -> H+ [vacuole] + phosphate [vacuole] + Ca(2+) [vacuole] + ADP [vacuole] | several | 3.6.3.8 | PMC1 | -
r_4238: Calcium-transporting ATPase 2 (EC 3.6.3.8) (Golgi Ca(2+)-ATPase) | H2O [Golgi] + Ca(2+) [cytoplasm] + ATP [Golgi] -> H+ [Golgi] + phosphate [Golgi] + Ca(2+) [Golgi] + ADP [Golgi] | several | 3.6.3.8 | PMR1 | -
r_4589: Cu2(+) transport | H+ [extracellular] + Cu2(+) [extracellular] <-> H+ [cytoplasm] + Cu2(+) [cytoplasm] | several | - | SMF1 | -
r_4334: Copper-transporting ATPase (EC 3.6.3.54) (Cu(2+)-ATPase) | ATP [cytoplasm] + H2O [cytoplasm] + Cu2(+) [cytoplasm] -> ADP [cytoplasm] + H+ [cytoplasm] + phosphate [cytoplasm] + Cu2(+) [Golgi] | several | 3.6.3.54 | CCC2 | -
r_4590: Mn(2+) transport | H+ [extracellular] + Mn(2+) [extracellular] <-> H+ [cytoplasm] + Mn(2+) [cytoplasm] | several | - | HIP1 | -
r_4181: Manganese-transporting ATPase 1 (EC 3.6.3.-) | ATP [cytoplasm] + H2O [cytoplasm] + Mn(2+) [cytoplasm] <-> ADP [cytoplasm] + H+ [cytoplasm] + phosphate [cytoplasm] + Mn(2+) [endoplasmic reticulum] | several | 3.6.3.- | SPF1 | -
r_4591: Zn(2+) transport | H+ [extracellular] + Zn(2+) [extracellular] <-> H+ [cytoplasm] + Zn(2+) [cytoplasm] | several | - | ZRT1 or ZRT2 | -
r_4194: Zinc transporter YKE4 | Zn(2+) [cytoplasm] <-> Zn(2+) [endoplasmic reticulum] | several | - | YKE4 | -
r_4592: Mg(2+) transport | H+ [extracellular] + Mg(2+) [extracellular] <-> H+ [cytoplasm] + Mg(2+) [cytoplasm] | several | - | HIP1 or ALR1 | -
r_4327: Magnesium transporter MRS2, mitochondrial (RNA-splicing protein MRS2) | Mg(2+) [cytoplasm] <-> Mg(2+) [mitochondrion] | several | - | MRS2 | -
r_4601: 3-(4-hydroxyphenyl)pyruvate transport | 3-(4-hydroxyphenyl)pyruvate [cytoplasm] + H+ [cytoplasm] <-> 3-(4-hydroxyphenyl)pyruvate [peroxisome] + H+ [peroxisome] | several | - | - | -
r_4604: farnesyl diphosphate transport | farnesyl diphosphate [cytoplasm] <-> farnesyl diphosphate [lipid particle] | several | - | - | -
r_4607: phosphate transport | phosphate [cytoplasm] <-> phosphate [Golgi] | several | - | - | -
r_4609: UDP transport | UDP [cytoplasm] <-> UDP [Golgi] | several | - | - | -
r_4610: UDP transport | UDP [cytoplasm] <-> UDP [nucleus] | several | - | - | -
r_4614: (R)-acetoin transport | (R)-acetoin [cytoplasm] + H+ [cytoplasm] <-> H+ [nucleus] + (R)-acetoin [nucleus] | several | - | - | -
r_4154: Probable diacetyl reductase [(R)-acetoin forming] 2 (EC 1.1.1.303) | NAD [nucleus] + (R)-acetoin [nucleus] <-> H+ [cytoplasm] + diacetyl [nucleus] + NADH [nucleus] | several | 1.1.1.303 | BDH2 | -
r_4619: ATP transport | ATP [cytoplasm] + ADP [vacuole] <-> ADP [cytoplasm] + ATP [vacuole] | several | 2.7.4.6 | - | -
r_4622: hydrogen sulfide transport | hydrogen sulfide [cytoplasm] <-> hydrogen sulfide [mitochondrion] | several | - | - | -
r_4624: ATP transport | ATP [cytoplasm] + ADP [endoplasmic reticulum membrane] <-> ADP [cytoplasm] + ATP [endoplasmic reticulum membrane] | several | 2.7.4.6 | - | -
r_4627: UDP-D-glucose transport | UDP-D-glucose [cytoplasm] <-> UDP-D-glucose [endoplasmic reticulum] | several | - | - | -
r_4649: (S)-3-Hydroxyisobutyryl-CoA hydro-lyase | (3S)-hydroxybutanoyl-CoA <-> H2O + (2E)-2-methylpropenoyl-CoA | cytoplasm | 4.2.1.17 | EHD3 | -
r_4657: urate:oxygen oxidoreductase | H2O + oxygen + urate -> hydrogen peroxide + 5-hydroxyisourate | cytoplasm | 1.7.3.3 | W0T534_KLUMD | -
r_4817: 5-hydroxyisourate amidohydrolase | H2O + 5-hydroxyisourate -> H+ + 5-hydroxy-2-oxo-4-ureido-2,5-dihydro-1H-imidazole-5-carboxylate | cytoplasm | 3.5.2.17 | W0TCZ2_KLUMD | -
r_4664: Agmatine amidinohydrolase | H2O + agmatine -> putrescine + urea | cytoplasm | 3.5.3.11 | W0TI98_KLUMD or W0TBJ8_KLUMD | -
r_1250: putrescine excretion | putrescine [cytoplasm] -> putrescine [extracellular] | several | - | TPO5 | - Closed in the default model.
r_1251: putrescine transport | H+ [cytoplasm] + putrescine [extracellular] <-> H+ [extracellular] + putrescine [cytoplasm] | several | - | TPO1 or TPO4 | -
r_1252: putrescine transport | H+ [vacuole] + putrescine [cytoplasm] <-> H+ [cytoplasm] + putrescine [vacuole] | several | - | TPO1 or TPO4 | -
r_4673: Tyramine:oxygen oxidoreductase(deaminating)(flavin-containing) | H2O + oxygen + tyramine -> ammonium + hydrogen peroxide + (4-hydroxyphenyl)acetaldehyde | cytoplasm | 1.4.3.21, 1.4.3.4, 1.4.9.2, 1.4.99.4 | W0TEW3_KLUMD | -
r_4674: Phenethylamine:oxygen oxidoreductase (deaminating) | H2O + oxygen + phenylethylamine -> ammonium + hydrogen peroxide + phenylacetaldehyde | cytoplasm | 1.4.3.21, 1.4.3.4, 1.4.3.6 | W0TEW3_KLUMD | -
r_2002: phenylacetaldehyde transport | phenylacetaldehyde [cytoplasm] <-> phenylacetaldehyde [extracellular] | several | - | - | -
r_2003: phenylacetaldehyde transport | phenylacetaldehyde [cytoplasm] <-> phenylacetaldehyde [mitochondrion] | several | - | - | -
r_4676: 4-(2-Aminoethyl)-1,2-benzenediol:oxygen oxidoreductase(deaminating)(flavin-containing) | H2O + oxygen + dopamine -> ammonium + hydrogen peroxide + 3,4-dihydroxyphenylacetaldehyde | cytoplasm | 1.4.3.21, 1.4.3.4, 1.4.9.2, 1.4.99.4 | W0TEW3_KLUMD | -
r_4681: Estrone 3-sulfate sulfohydrolase | H2O + estrone 3-sulfate -> H+ + sulphate + estrone | cytoplasm | 3.1.6.1, 3.1.6.2 | W0TI47_KLUMD | -
r_4693: propan-2-ol:D+ oxidoreductase | NAD + propan-2-ol <-> H+ + NADH + acetone | cytoplasm | 1.1.1.- | W0TC93_KLUMD | -
r_5017: acetone,DPH:oxygen oxidoreductase (methyl acetate-forming) | H+ + NADPH + oxygen + acetone -> H2O + NADP(+) + methyl acetate | cytoplasm | 1.14.13.226 | - | -
r_4731: sarcosine:oxygen oxidoreductase (demethylating) | H2O + oxygen + sarcosine -> formaldehyde + hydrogen peroxide + L-glycine | cytoplasm | 1.5.3.1 | W0TAQ2_KLUMD | -
r_4845: D-Aspartate:oxygen oxidoreductase (deaminating) | H2O + oxygen + D-aspartate -> ammonium + hydrogen peroxide + oxaloacetate | cytoplasm | 1.4.3.1, 1.4.3.15 | W0T957_KLUMD | -
r_4920: 4-Carboxymethylenebut-2-en-4-olide lactonohydrolase | H2O + 4-carboxylatomethylenebut-2-en-4-olide -> H+ + maleylacetate | cytoplasm | 3.1.1.45 | - | -
r_4921: 4-carboxymethylenebut-2-en-4-olide lactonohydrolase | H2O + trans-4-carboxymethylenebut-2-en-4-olide -> H+ + maleylacetate | cytoplasm | 3.1.1.45 | - | -
r_4939: 4-Guanidinobutanoate amidinohydrolase | 4-guanidinobutanoic acid + H2O -> gamma-aminobutyrate + urea | cytoplasm | 3.5.3.7 | W0TI98_KLUMD or W0TBJ8_KLUMD | -
r_4950: MNXR100447 | ATP [cytoplasm] + glutathione [extracellular] + H2O [cytoplasm] -> ADP [cytoplasm] + glutathione [cytoplasm] + H+ [cytoplasm] + phosphate [cytoplasm] | several | - | STE6 | -
r_4954: R06758 | oxygen + 3-dimethylallyl-4-hydroxyphenylpyruvate -> CO2 + 3-Dimethylallyl-4-hydroxymandelic acid | cytoplasm | - | W0T9B3_KLUMD | -
r_4995: MNXR97026 | ATP [cytoplasm] + H2O [cytoplasm] + L-cysteine [extracellular] -> ADP [cytoplasm] + H+ [cytoplasm] + L-cysteine [cytoplasm] + phosphate [cytoplasm] | several | 3.6.3.21 | STE6 | -
r_5045: cellobiose glucohydrolase | H2O + beta-cellobiose <-> 2 beta-D-Glucose | cytoplasm | 3.2.1.21, 3.2.1.25, 3.2.1.74 | W0T942_KLUMD | -
r_5057: DH:phylloquinone oxidoreductase | H+ + NADH + phylloquinone <-> NAD + phylloquinol | cytoplasm | 1.6.5.2 | W0T4C9_KLUMD | -
r_5091: methylamine:oxygen oxidoreductase (deaminating) (copper-containing) | H2O + oxygen + methylamine -> ammonium + formaldehyde + hydrogen peroxide | cytoplasm | 1.4.3.21, 1.4.3.6 | W0TEW3_KLUMD | -
r_5114: MNXR103101 | FADH2 + acryloyl-CoA -> FAD + H+ + propionyl-CoA | cytoplasm | 1.3.8.7 | W0TDA3_KLUMD | -
r_5115: 3-methylbutanoyl-CoA:electron-transfer flavoprotein 2,3-oxidoreductase | FADH2 + 3-methylbut-2-enoyl-CoA <-> FAD + H+ + 3-methylbutanoyl-CoA | cytoplasm | 1.3.8.4, 1.3.8.7, 1.3.99.10 | W0TDA3_KLUMD | -
r_5142: 2-Carboxy-2,5-dihydro-5-oxofuran-2-acetate lyase (decyclizing) | 2-(carboxymethyl)-5-oxo-2,5-dihydro-2-furoate -> H+ + 3-carboxy-cis,cis-muconate | cytoplasm | 5.5.1.2 | - | -
r_5175: "dihydroorotate dehydrogenase, type 2" | (S)-dihydroorotate [cytoplasm] + ubiquinone-6 [mitochondrion] -> orotate [cytoplasm] + ubiquinol-6 [mitochondrion] | several | 1.3.5.2 | W0T8N2_KLUMD | -
r_0236: C-3 sterol keto reductase (4-methylzymosterol) | 3-dehydro-4-methylzymosterol + H+ + NADPH -> 4alpha-methylzymosterol + NADP(+) | cytoplasm | 1.1.1.270 | - | -
r_0237: C-3 sterol keto reductase (zymosterol) | H+ + NADPH + zymosterol intermediate 2 -> NADP(+) + zymosterol | cytoplasm | 1.1.1.270 | - | -
r_0226: ATP synthase | ADP [mitochondrion] + 3 H+ [cytoplasm] + phosphate [mitochondrion] -> ATP [mitochondrion] + 2 H+ [mitochondrion] + H2O [mitochondrion] | several | 3.6.3.14 | - | -
r_0331: deoxyhypusine synthase, cytosolic/mitochondrial | H2O [cytoplasm] + spermidine [cytoplasm] + ubiquinone-6 [mitochondrion] -> 4-aminobutanal [cytoplasm] + trimethylenediamine [cytoplasm] + ubiquinol-6 [mitochondrion] | several | 2.5.1.46 | DYS1 | -
r_1607: 4-aminobutanal transport | 4-aminobutanal [cytoplasm] <-> 4-aminobutanal [mitochondrion] | several | - | - | -
r_4293: 4-aminobutanal:NAD+ 1-oxidoreductase; 4-aminobutyraldehyde:NAD+ oxidoreductase | 4-aminobutanal + H2O + NAD -> gamma-aminobutyrate + 2 H+ + NADH | cytoplasm | 1.2.1.3 | HFD1 | -
r_4675: primary-amine oxidase | H2O + oxygen + trimethylenediamine -> 3-aminopropanal + ammonium + hydrogen peroxide | cytoplasm | 1.4.3.21, 1.4.3.22 | W0TEW3_KLUMD | -
r_1259: spermidine excretion | spermidine [cytoplasm] -> spermidine [extracellular] | several | - | TPO5 | - Closed in the default model.
r_1260: spermidine transport | H+ [cytoplasm] + spermidine [extracellular] <-> H+ [extracellular] + spermidine [cytoplasm] | several | - | AGP2 or DUR3 or GAP1 or TPO1 or TPO4 or SAM3 | -
r_1261: spermidine transport | H+ [vacuole] + spermidine [cytoplasm] <-> H+ [cytoplasm] + spermidine [vacuole] | several | - | TPO1 or TPO4 | -
r_2026: pyridoxamine kinase | ATP + pyridoxamine -> ADP + H+ + pyridoxamine 5'-phosphate | cytoplasm | - | - | -
r_2027: pyridoxamine phosphatase | H2O + pyridoxamine 5'-phosphate -> phosphate + pyridoxamine | cytoplasm | - | - | -
r_4583: palmitoyl-CoA hydrolase | H2O + trans-2,cis-9-octadecadienoyl-CoA -> CoA + H+ + (9Z,12Z)-octadecadienoate | cytoplasm | 3.1.2.-, 3.1.2.2 | - | -
r_4584: long-chain-fatty-acid---CoA ligase | ATP + CoA + (9Z,12Z)-octadecadienoate -> AMP + diphosphate + trans-2,cis-9-octadecadienoyl-CoA | cytoplasm | 6.2.1.3 | - | -